Glyoxylate and dicarboxylate metabolism in Mycobacterium marinum E11
Subsystem of EMBL GEMs Mycobacterium marinum E11, a genome-scale metabolic model of Mycobacterium marinum E11. It holds 4 reactions and 5 genes.
The model file names no subsystems; reactions are grouped by the subsystem or pathway that their identifiers have in BiGG, VMH, KEGG or MetaCyc, so a group may be only a fragment of its pathway.

1. Glycolate oxidase (GLYCTO1), EC 1.1.3.15
   Glycolate + O2 => Glyoxylate + Hydrogen peroxide  (cytosol)
   Genes: MMARE11_RS19820 or MMARE11_RS16440

2. Glyoxylate oxidase (GLXO1)
   Glyoxylate + H2O + NAD+ => 2 H+ + NADH + Oxalate  (cytosol)
   Genes: adh or MMARE11_RS13785

3. Glyoxylate dehydrogenase (GLXO3r), EC 1.2.3.5
   Glyoxylate + H2O + O2 => H+ + Hydrogen peroxide + Oxalate  (cytosol)
   Genes: fni

4. Serine-glyoxilate aminotransferase (SPT_syn), EC 2.6.1.45
   Glyoxylate + L-Serine <=> Glycine + Hydroxypyruvate  (cytosol)